Malonyl-CoA biosynthesis in Mucilaginibacter gotjawali

Class: Lipid metabolism. Proteins placed by automatic annotation (unreviewed entries).

Sub-pathway: malonyl-CoA from acetyl-CoA
Step 1 of 1: biotin carboxylase (EC 6.3.4.14). Genes: accC (MgSA37_00314, A0A0X8X1X4)
  N(6)-biotinyl-L-lysyl-[protein] + hydrogencarbonate + ATP = N(6)-carboxybiotinyl-L-lysyl-[protein] + ADP + phosphate + H(+) [RHEA:13501]
Step 1 of 1: acetyl-CoA carboxytransferase (EC 2.1.3.15). Genes: accD (MgSA37_03460, A0A0X8X3Z6), accA (MgSA37_00983, A0A125T2C6)
  N(6)-carboxybiotinyl-L-lysyl-[protein] + acetyl-CoA = N(6)-biotinyl-L-lysyl-[protein] + malonyl-CoA [RHEA:54728]

Not placed at a step:
Other members. Genes: accA1 (MgSA37_02149, A0A110B2H5), FHS11_000123 (A0A839SAN6), accD (FHS11_004056, A0A839SMH3), accA (FHS11_005568, A0A839SP53), FHS11_005327 (A0A839SRA8)
